MapMan bin: RNA processing > pre-RNA splicing > U2-type-intron-specific major spliceosome > U1 small nuclear ribonucleoprotein particle (snRNP)
Species: Zea mays
Database: MapMan bin assignment (MapMan store resource 537)
Identifier: 16.1.1.1
Parent bin: RNA processing > pre-RNA splicing > U2-type-intron-specific major spliceosome
Child terms with annotated genes: RNA processing > pre-RNA splicing > U2-type-intron-specific major spliceosome > U1 small nuclear ribonucleoprotein particle (snRNP) > protein factor (U1-70K) (1); RNA processing > pre-RNA splicing > U2-type-intron-specific major spliceosome > U1 small nuclear ribonucleoprotein particle (snRNP) > protein factor (U1A) (1); RNA processing > pre-RNA splicing > U2-type-intron-specific major spliceosome > U1 small nuclear ribonucleoprotein particle (snRNP) > protein factor (U1C) (1); RNA processing > pre-RNA splicing > U2-type-intron-specific major spliceosome > U1 small nuclear ribonucleoprotein particle (snRNP) > regulatory protein (DDX5) of pre-mRNA splicing (2); RNA processing > pre-RNA splicing > U2-type-intron-specific major spliceosome > U1 small nuclear ribonucleoprotein particle (snRNP) > accessory protein activities (13)

RNA processing > pre-RNA splicing > U2-type-intron-specific major spliceosome > U1 small nuclear ribonucleoprotein particle (snRNP) > protein factor (U1-70K) (1):
LOC542179

RNA processing > pre-RNA splicing > U2-type-intron-specific major spliceosome > U1 small nuclear ribonucleoprotein particle (snRNP) > protein factor (U1A) (1):
LOC100277950

RNA processing > pre-RNA splicing > U2-type-intron-specific major spliceosome > U1 small nuclear ribonucleoprotein particle (snRNP) > protein factor (U1C) (1):
LOC100192596

RNA processing > pre-RNA splicing > U2-type-intron-specific major spliceosome > U1 small nuclear ribonucleoprotein particle (snRNP) > regulatory protein (DDX5) of pre-mRNA splicing (2):
LOC100274281, LOC542146

RNA processing > pre-RNA splicing > U2-type-intron-specific major spliceosome > U1 small nuclear ribonucleoprotein particle (snRNP) > accessory protein activities (13):
- LOC100191822 (uncharacterized LOC100191822)
- LOC100193186 (LUC7 N_terminus domain-containing protein)
- LOC100273852 (LUC7 related protein)
- LOC100282822 (uncharacterized LOC100282822)
- LOC100304231 (Pre-mRNA-processing protein 40C)
- LOC100304428 (uncharacterized LOC100304428)
- LOC100383763 (Tetratricopeptide repeat (TPR)-like superfamily protein)
- LOC103632296 (luc7-like protein 3)
- LOC103643327 (RNA-binding protein 25)
- LOC103643333 (uncharacterized LOC103643333)
- LOC103651641 (pre-mRNA-processing protein 40A)
- LOC103651644 (pre-mRNA-processing protein 40A)
- LOC103653436 (RNA-binding protein 25)
